Biotin biosynthesis in Sphaerimonospora thailandensis

Class: Cofactor biosynthesis. Proteins placed by automatic annotation (unreviewed entries).

Sub-pathway: 7,8-diaminononanoate from 8-amino-7-oxononanoate (SAM route)
Step 1 of 1: adenosylmethionine--8-amino-7-oxononanoate transaminase (EC 2.6.1.62). Genes: bioA (Mth01_34640, A0A8J3RBE0)
  (8S)-8-amino-7-oxononanoate + S-adenosyl-L-methionine = S-adenosyl-4-methylsulfanyl-2-oxobutanoate + (7R,8S)-7,8-diammoniononanoate [RHEA:16861]

Sub-pathway: biotin from 7,8-diaminononanoate
Step 1 of 2: dethiobiotin synthase (EC 6.3.3.3). Genes: bioD (Mth01_43970, A0A8J3RE94)
  (7R,8S)-7,8-diammoniononanoate + CO2 + ATP = (4R,5S)-dethiobiotin + ADP + phosphate + 3 H(+) [RHEA:15805]
Step 2 of 2: biotin synthase (EC 2.8.1.6). Genes: bioB (Mth01_50930, A0A8J3RDU0)
  (4R,5S)-dethiobiotin + (sulfur carrier)-SH + 2 reduced [2Fe-2S]-[ferredoxin] + 2 S-adenosyl-L-methionine = (sulfur carrier)-H + biotin + 2 5'-deoxyadenosine + 2 L-methionine + 2 oxidized [2Fe-2S]-[ferredoxin] [RHEA:22060]
